Chromatin organisation > DNA methylation > ROS1-mediated DNA demethylation > ROS1-recruitment complex > component IDM1
Cenchrus purpureus, MapMan bin assignment (PLAZA 5.0)

Identifier: 12.5.3.2.2
Parent bin: Chromatin organisation > DNA methylation > ROS1-mediated DNA demethylation > ROS1-recruitment complex

Genes assigned to this bin (5):
GWHGAORA062291, GWHGAORA061698, GWHGAORA062284, GWHGAORA022954, GWHGAORA020837
